L-histidine biosynthesis in Metarhizium rileyi

Class: Amino-acid biosynthesis. Proteins placed by automatic annotation (unreviewed entries).

Sub-pathway: L-histidine from 5-phospho-alpha-D-ribose 1-diphosphate
Step 1 of 9: ATP phosphoribosyltransferase (EC 2.4.2.17). Genes: NOR_06423 (A0A169YD37)
  1-(5-phospho-beta-D-ribosyl)-ATP + diphosphate = 5-phospho-alpha-D-ribose 1-diphosphate + ATP [RHEA:18473]
Step 3 of 9: phosphoribosyl-AMP cyclohydrolase (EC 3.5.4.19); phosphoribosyl-ATP diphosphatase (EC 3.6.1.31); histidinol dehydrogenase (EC 1.1.1.23). Genes: NOR_02532 (A0A167GP79)
  1-(5-phospho-beta-D-ribosyl)-5'-AMP + H2O = 1-(5-phospho-beta-D-ribosyl)-5-[(5-phospho-beta-D-ribosylamino)methylideneamino]imidazole-4-carboxamide [RHEA:20049]
  1-(5-phospho-beta-D-ribosyl)-ATP + H2O = 1-(5-phospho-beta-D-ribosyl)-5'-AMP + diphosphate + H(+) [RHEA:22828]
  L-histidinol + 2 NAD(+) + H2O = L-histidine + 2 NADH + 3 H(+) [RHEA:20641]
Step 4 of 9: 1-(5-phosphoribosyl)-5-[(5-phosphoribosylamino)methylideneamino]imidazole-4-carboxamide isomerase (EC 5.3.1.16). Genes: NOR_06861 (A0A166ZPD0)
  1-(5-phospho-beta-D-ribosyl)-5-[(5-phospho-beta-D-ribosylamino)methylideneamino]imidazole-4-carboxamide = 5-[(5-phospho-1-deoxy-D-ribulos-1-ylimino)methylamino]-1-(5-phospho-beta-D-ribosyl)imidazole-4-carboxamide [RHEA:15469]
Step 5 of 9: imidazole glycerol-phosphate synthase (EC 4.3.2.10); glutaminase (EC 3.5.1.2). Genes: NOR_05083 (A0A167DD95)
  5-[(5-phospho-1-deoxy-D-ribulos-1-ylimino)methylamino]-1-(5-phospho-beta-D-ribosyl)imidazole-4-carboxamide + L-glutamine = D-erythro-1-(imidazol-4-yl)glycerol 3-phosphate + 5-amino-1-(5-phospho-beta-D-ribosyl)imidazole-4-carboxamide + L-glutamate + H(+) [RHEA:24793]
  L-glutamine + H2O = L-glutamate + NH4(+) [RHEA:15889]
Step 6 of 9: imidazoleglycerol-phosphate dehydratase (EC 4.2.1.19). Genes: NOR_02783 (A0A167GVD6)
  D-erythro-1-(imidazol-4-yl)glycerol 3-phosphate = 3-(imidazol-4-yl)-2-oxopropyl phosphate + H2O [RHEA:11040]
Step 8 of 9: histidinol-phosphatase (EC 3.1.3.15). Genes: NOR_00920 (A0A162M4C8)
  L-histidinol phosphate + H2O = L-histidinol + phosphate [RHEA:14465]
